AGORA2 Brachyspira aalborgi PC3053II: Glycolysis/gluconeogenesis
Organism: Brachyspira aalborgi PC3053II
28 reactions and 29 genes.

1. 6-phospho-beta-glucosidase, EC 3.2.1.86
   H2O + Salicin 6-phosphate → 2-(Hydroxymethyl)phenol + D-Glucose 6-phosphate  (cytosol)
   Genes: Brachyspira_aalborgi_PC3053II__.RAST.CDS.685

2. alpha-D-Glucose 6-phosphate ketol-isomerase, EC 5.3.1.9
   D-Glucose 6-phosphate ⇌ beta-D-glucose 6-phosphate  (cytosol)
   Genes: Brachyspira_aalborgi_PC3053II__.RAST.CDS.1545

3. beta-D-Glucose 6-phosphate ketol-isomerase, EC 5.3.1.9
   beta-D-glucose 6-phosphate ⇌ D-Fructose 6-phosphate  (cytosol)
   Genes: Brachyspira_aalborgi_PC3053II__.RAST.CDS.1545

4. Phosphofructokinase, EC 2.7.1.11
   ATP + D-Fructose 6-phosphate → ADP + D-Fructose 1,6-bisphosphate + H+  (cytosol)
   Genes: Brachyspira_aalborgi_PC3053II__.RAST.CDS.2293

5. Fructose-Bisphosphate Aldolase, EC 4.1.2.13
   D-Fructose 1,6-bisphosphate ⇌ Dihydroxyacetone phosphate + Glyceraldehyde 3-phosphate  (cytosol)
   Genes: Brachyspira_aalborgi_PC3053II__.RAST.CDS.473 or Brachyspira_aalborgi_PC3053II__.RAST.CDS.842

6. Triose-Phosphate Isomerase, EC 5.3.1.1
   Dihydroxyacetone phosphate ⇌ Glyceraldehyde 3-phosphate  (cytosol)
   Genes: Brachyspira_aalborgi_PC3053II__.RAST.CDS.905

7. Glyceraldehyde-3-Phosphate Dehydrogenase, EC 1.2.1.12, 1.2.1.59
   Glyceraldehyde 3-phosphate + NAD+ + phosphate ⇌ 3-Phospho-D-glyceroyl phosphate + H+ + NADH  (cytosol)
   Genes: Brachyspira_aalborgi_PC3053II__.RAST.CDS.1483

8. Phosphoglycerate Kinase, EC 2.7.2.3
   3-Phospho-D-glycerate + ATP ⇌ 3-Phospho-D-glyceroyl phosphate + ADP  (cytosol)
   Genes: Brachyspira_aalborgi_PC3053II__.RAST.CDS.1484

9. Fructose-Bisphosphatase, EC 3.1.3.11
   D-Fructose 1,6-bisphosphate + H2O → D-Fructose 6-phosphate + phosphate  (cytosol)
   Genes: Brachyspira_aalborgi_PC3053II__.RAST.CDS.1339

10. Glucose-6-Phosphate Isomerase, EC 5.3.1.9
   D-Glucose 6-phosphate ⇌ D-Fructose 6-phosphate  (cytosol)
   Genes: Brachyspira_aalborgi_PC3053II__.RAST.CDS.1545

11. phosphoglucomutase, EC 5.4.2.2
   beta D-Glucose 1-phosphate ⇌ beta-D-glucose 6-phosphate  (cytosol)
   Genes: Brachyspira_aalborgi_PC3053II__.RAST.CDS.1519

12. Phosphoglucomutase, EC 5.4.2.2, 5.4.2.5, 5.4.2.8
   D-Glucose 1-phosphate ⇌ D-Glucose 6-phosphate  (cytosol)
   Genes: Brachyspira_aalborgi_PC3053II__.RAST.CDS.1938

13. Salicin 6 phosphate glucohydrolase, EC 3.2.1.86
   H2O + Salicin 6-phosphate → 2-(Hydroxymethyl)phenol + beta-D-glucose 6-phosphate  (cytosol)
   Genes: Brachyspira_aalborgi_PC3053II__.RAST.CDS.685

14. Arbutin 6-phosphate glucohydrolase, EC 3.2.1.86
   Arbutin 6-phosphate + H2O → D-Glucose 6-phosphate + Hydroquinone  (cytosol)
   Genes: Brachyspira_aalborgi_PC3053II__.RAST.CDS.685

15. Arbutin 6-phosphate glucohydrolase, EC 3.2.1.86
   Arbutin 6-phosphate + H2O → beta-D-glucose 6-phosphate + Hydroquinone  (cytosol)
   Genes: Brachyspira_aalborgi_PC3053II__.RAST.CDS.685

16. alcohol dehydrogenase (ethanol), EC 1.1.1.1, 1.1.1.71
   Ethanol + NAD+ ⇌ Acetaldehyde + H+ + NADH  (cytosol)
   Genes: Brachyspira_aalborgi_PC3053II__.RAST.CDS.331 or Brachyspira_aalborgi_PC3053II__.RAST.CDS.1237 or Brachyspira_aalborgi_PC3053II__.RAST.CDS.1967 or Brachyspira_aalborgi_PC3053II__.RAST.CDS.1966 or Brachyspira_aalborgi_PC3053II__.RAST.CDS.1613

17. 6-phospho-beta-glucosidase, EC 3.2.1.86
   6-Phospho-beta-D-glucosyl-(1,4)-D-glucose + H2O → D-Glucose 6-phosphate + D-glucose  (cytosol)
   Genes: Brachyspira_aalborgi_PC3053II__.RAST.CDS.685

18. aldose 1-epimerase (glucose), reversible, EC 5.1.3.3
   beta D-glucose ⇌ D-glucose  (cytosol)
   Genes: Brachyspira_aalborgi_PC3053II__.RAST.CDS.735

19. Hexokinase (D-Glucose:ATP), EC 2.7.1.1, 2.7.1.2
   ATP + D-glucose → ADP + D-Glucose 6-phosphate + H+  (cytosol)
   Genes: Brachyspira_aalborgi_PC3053II__.RAST.CDS.1187

20. Enolase, EC 4.2.1.11
   D-Glycerate 2-phosphate ⇌ H2O + Phosphoenolpyruvate  (cytosol)
   Genes: Brachyspira_aalborgi_PC3053II__.RAST.CDS.1812

21. Pyruvate Kinase, EC 2.7.1.40
   ADP + H+ + Phosphoenolpyruvate → ATP + Pyruvate  (cytosol)
   Genes: Brachyspira_aalborgi_PC3053II__.RAST.CDS.1558

22. L-Lactate Dehydrogenase, EC 1.1.1.27
   L-lactate + NAD+ ⇌ H+ + NADH + Pyruvate  (cytosol)
   Genes: Brachyspira_aalborgi_PC3053II__.RAST.CDS.2004 or Brachyspira_aalborgi_PC3053II__.RAST.CDS.513 or Brachyspira_aalborgi_PC3053II__.RAST.CDS.1454 or Brachyspira_aalborgi_PC3053II__.RAST.CDS.875

23. Pyruvate,phosphate dikinase., EC 2.7.9.1
   ATP + phosphate + Pyruvate → AMP + H+ + Phosphoenolpyruvate + Diphosphate  (cytosol)
   Genes: Brachyspira_aalborgi_PC3053II__.RAST.CDS.896

24. glucose-1-phosphate adenylyltransferase, EC 2.7.7.27
   ATP + D-Glucose 1-phosphate + H+ → ADP alpha-D-glucoside(2-) + Diphosphate  (cytosol)
   Genes: unknown gene and Brachyspira_aalborgi_PC3053II__.RAST.CDS.860

25. ATPD-glucose 6-phosphotransferase, EC 2.7.1.1
   ATP + beta D-glucose → ADP + beta-D-glucose 6-phosphate + H+  (cytosol)
   Genes: Brachyspira_aalborgi_PC3053II__.RAST.CDS.1187

26. Phosphoenolpyruvate Carboxykinase (GTP), EC 4.1.1.32
   GTP + Oxaloacetate → CO2 + GDP + Phosphoenolpyruvate  (cytosol)
   Genes: Brachyspira_aalborgi_PC3053II__.RAST.CDS.615

27. Phosphofructokinase, EC 2.7.1.11
   ATP + D-Tagatose 6-phosphate → ADP + H+ + D-Tagatose 1,6-biphosphate  (cytosol)
   Genes: Brachyspira_aalborgi_PC3053II__.RAST.CDS.2293

28. Phosphoglycerate Mutase, EC 5.4.2.1, 5.4.2.11, 5.4.2.12
   D-Glycerate 2-phosphate ⇌ 3-Phospho-D-glycerate  (cytosol)
   Genes: Brachyspira_aalborgi_PC3053II__.RAST.CDS.55 or Brachyspira_aalborgi_PC3053II__.RAST.CDS.2126